EMBL GEMs Tersicoccus phoenicis DSM 30849: genome-scale metabolic model of Tersicoccus phoenicis DSM 30849
Built automatically with CarveMe from the RefSeq genome (Machado et al. 2018, PMID 30192979).

The model has 1384 reactions, 1012 metabolites and 716 genes. Metabolites by compartment: cytosol 733, extracellular space 141, periplasm 138.
The model file names no subsystems; reactions are grouped by the subsystem or pathway that their identifiers have in BiGG, VMH, KEGG or MetaCyc, so a group may be only a fragment of its pathway.

Subsystems (reactions, genes):
- Exchange and demand reactions: 139, 0
- Transport, Inner Membrane: 103, 49
- Alternate Carbon Metabolism: 91, 77
- Cell Envelope Biosynthesis: 91, 34
- Cofactor and Prosthetic Group Biosynthesis: 90, 77
- Nucleotide Salvage Pathway: 83, 49
- Transport: 82, 63
- Glycerophospholipid metabolism: 77, 12
- Membrane Lipid Metabolism: 51, 16
- Transport, extracellular: 42, 33
- Transport, Outer Membrane Porin: 39, 1
- Arginine and proline metabolism: 27, 27
- Inorganic Ion Transport and Metabolism: 22, 10
- Purine and Pyrimidine Biosynthesis: 21, 23
- Glycolysis / Gluconeogenesis: 21, 30
- Reactions with no subsystem: 19, 12
- Tyrosine, Tryptophan, and Phenylalanine Metabolism: 19, 22
- Oxidative Phosphorylation: 16, 28
- Valine, leucine, and isoleucine metabolism: 15, 12
- Methionine Metabolism: 15, 12
- Citric Acid Cycle: 14, 17
- Histidine metabolism: 14, 16
- Threonine and Lysine Metabolism: 13, 17
- Pyruvate metabolism: 11, 13
- Pentose phosphate pathway: 11, 10
- Glycine and Serine Metabolism: 10, 16
- Transport, Outer Membrane: 9, 1
- Folate Metabolism: 9, 9
- Carbohydrates and related molecules: 8, 4
- 4 hydroxyphenylacetate catabolism: 7, 6
- Aromatic Compounds Degradation, B Ketoadipate pathway: 7, 9
- Nitrogen metabolism: 7, 6
- PHAs Metabolism: 6, 1
- Murein Recycling: 6, 6
- Redox Metabolism: 6, 8
- Sulfur metabolism: 6, 4
- Cysteine Metabolism: 6, 7
- Lysine metabolism: 6, 7
- Anaplerotic Reactions: 6, 7
- Lipids: 5, 3
- Amino acids and related molecules: 5, 4
- Alanine and Aspartate Metabolism: 5, 7
- Polyprenyl Metabolism: 5, 2
- Starch and sucrose metabolism: 4, 6
- Aromatic Compound degradation: 4, 3
- Xylan Metabolism: 4, 2
- Glycine, serine, alanine, and threonine metabolism: 4, 3
- Lipopolysaccharide Biosynthesis / Recycling: 4, 0
- Aromatic Acid Breakdown: 3, 4
- Tyrosine metabolism: 3, 2
- Fatty Acid Degradation: 3, 3
- Nucleotide Metabolism: 3, 3
- TCA cycle: 3, 4
- Amino Acid Metabolism: 3, 5
- Methylglyoxal Metabolism: 3, 4
- Glycine, serine and threonine metabolism: 3, 1
- Pyrimidine metabolism: 3, 2
- Fatty acid activation: 3, 2
- Galactose metabolism: 3, 1
- Glutamate metabolism: 3, 4
- Glyoxylate Metabolism: 3, 2
- Glyoxylate and dicarboxylate metabolism: 3, 4
- Fatty acid synthesis: 3, 2
- Murein Biosynthesis: 3, 3
- Glycerolipid metabolism: 2, 3
- Purine metabolism: 2, 2
- Aromatic Compounds Degradation, Toluene Pathway: 2, 2
- Membrane bioenergetics: 2, 1
- Riboflavin metabolism: 2, 2
- Glucan Metabolism: 2, 2
- Central Metabolism: 2, 3
- Vitamins and Cofactor Biosynthesis: 2, 2
- Sugar Metabolism: 2, 2
- NAD Metabolism: 2, 1
- Biomass and maintenance functions: 2, 3
- Gluconeogenesis: 2, 2
- Respiration: 2, 2
- Benzoate degradation: 1, 1
- Urea cycle and metabolism of amino groups: 1, 1
- Aminosugars metabolism: 1, 1
- Propanoate metabolism: 1, 1
- Nucleotides: 1, 1
- IMP Biosynthesis: 1, 3
- Ubiquinone Biosynthesis: 1, 1
- Starch metabolism: 1, 1
- Alternate Carbon and Nitrogen source, Amines and Polyamines Metabolism: 1, 0
- Cellulose Metabolism: 1, 0
- Other Amino Acid Metabolism: 1, 1
- UTP/CTP de novo Synthesis: 1, 1
- Phenylacetyl-CoA pathway: 1, 3
- Fatty Acid Metabolism: 1, 1
- Photosynthesis: 1, 0
- One carbon pool by folate: 1, 2
- Glycogen Metabolism: 1, 1
- Calvin cycle/Pentose phosphate pathway: 1, 0
- Butanoate metabolism: 1, 1
- Fatty acid elongation: 1, 2
- Channel-type facilitator: 1, 3
- Laminarine Metabolism: 1, 2
- Inositol phosphate metabolism: 1, 1
- 1 2 Propanediol Catabolism: 1, 1
- Inositol Metabolism: 1, 1
- Energy Metabolism: 1, 2
- Nicotinate and nicotinamide metabolism: 1, 1
- Other: 1, 0
- Photorespiration/Glyoxylate Degredation: 1, 0
- Folate biosynthesis: 1, 0
- Phenylalanine metabolism: 1, 5
- CoA Biosynthesis: 1, 1
- Vitamin B6 metabolism: 1, 1
- Pyridoxine Metabolism: 1, 1
- Fructose and mannose metabolism: 1, 1
- Secondary transporters: 1, 1
- Cofactor Metabolism: 1, 1
- Oxidoreduction of electron transfer metabolites: 1, 1
- SUC transport: 1, 0
- Lipopolysaccharide biosynthesis: 1, 1
- Cofactor and Prosthetic Group Metabolism: 1, 3
- Thiamine metabolism: 1, 0
- Tryptophan metabolism: 1, 3
- Aminosugar metabolism: 1, 2
- Nucleotides and nucleic acids: 1, 1

Biomass reaction Biomass reaction: 0.000215957 10-Formyltetrahydrofolate + 0.497466 L-Alanine + 0.000215957 S-Adenosyl-L-methionine + 0.286451 L-Arginine + 0.233442 L-Asparagine + 0.233442 L-Aspartate + 52.4155 ATP + 0.00504062 Calcium + 0.00504062 Chloride + 0.000557809 Coenzyme A + 9.68419e-05 Co2+ + 0.129292 CTP + 0.000686609 Cu2+ + 0.0886878 L-Cysteine + 0.0253397 DATP + 0.0261638 DCTP + 0.0261638 DGTP + 0.0253397 DTTP + 0.000215957 Flavin adenine dinucleotide oxidized + 0.00650293 Fe2+ + 0.00756142 Fe3+ + 0.254849 L-Glutamine + 0.254849 L-Glutamate + 0.59329 Glycine + 0.208303 GTP + 47.0666 H2O + 0.0917461 L-Histidine + 0.281354 L-Isoleucine + 0.189029 Potassium + 0.436303 L-Leucine + 0.332324 L-Lysine + 0.148832 L-Methionine + 0.00840103 Magnesium + 0.000215957 5,10-Methylenetetrahydrofolate + 0.000669178 Mn2+ + 9.68419e-05 Menaquinol 8 + 0.00177318 Nicotinamide adenine dinucleotide + 0.000432883 Nicotinamide adenine dinucleotide phosphate + 0.179414 L-Phenylalanine + 0.214074 L-Proline + 0.000215957 Pyridoxal 5'-phosphate + 0.000215957 Riboflavin + 0.208977 L-Serine + 0.004201 Sulfate + 0.000215957 5,6,7,8-Tetrahydrofolate + 0.000215957 Thiamine diphosphate + 0.245675 L-Threonine + 0.0550478 L-Tryptophan + 0.133541 L-Tyrosine + 0.0968419 Undecaprenyl-diphospho-N-acetylmuramoyl-(N-acetylglucosamine)-L-ala-D-glu-meso-2,6-diaminopimeloyl-D-ala-D-ala + 0.139553 UTP + 0.409798 L-Valine + 0.000330231 Zinc => 52.2462 ADP + 52.2462 H+ + 52.242 Phosphate + 0.749462 Diphosphate